Protein lipoylation via endogenous pathway in Aggregatimonas sangjinii

Class: Protein modification. Proteins placed by automatic annotation (unreviewed entries).

Sub-pathway: protein N(6)-(lipoyl)lysine from octanoyl-[acyl-carrier-protein]
Step 1 of 2: lipoyl(octanoyl) transferase (EC 2.3.1.181). Genes: lipB (FGM00_01635, A0A5B7SK72)
  octanoyl-[ACP] + L-lysyl-[protein] = N(6)-octanoyl-L-lysyl-[protein] + holo-[ACP] + H(+) [RHEA:17665]
Step 2 of 2: lipoyl synthase (EC 2.8.1.8). Genes: lipA (FGM00_03135, A0A5B7SKZ8)
  [[Fe-S] cluster scaffold protein carrying a second [4Fe-4S](2+) cluster] + N(6)-octanoyl-L-lysyl-[protein] + 2 oxidized [2Fe-2S]-[ferredoxin] + 2 S-adenosyl-L-methionine + 4 H(+) = [[Fe-S] cluster scaffold protein] + N(6)-[(R)-dihydrolipoyl]-L-lysyl-[protein] + 4 Fe(3+) + 2 hydrogen sulfide + 2 5'-deoxyadenosine + 2 L-methionine + 2 reduced [2Fe-2S]-[ferredoxin] [RHEA:16585]
